Organism: Limimaricola hongkongensis DSM 17492. Proteins placed by automatic annotation (unreviewed entries).

Sub-pathway: (S)-dihydroorotate from bicarbonate
Step 1 of 3: carbamoyl-phosphate synthase (glutamine-hydrolyzing) (EC 6.3.5.5); glutaminase (EC 3.5.1.2). Genes: carA (Lokhon_02734, A0A017HBE8)
  hydrogencarbonate + L-glutamine + 2 ATP + H2O = carbamoyl phosphate + L-glutamate + 2 ADP + phosphate + 2 H(+) [RHEA:18633]
  L-glutamine + H2O = L-glutamate + NH4(+) [RHEA:15889]
Step 1 of 3: carbamoyl-phosphate synthase (glutamine-hydrolyzing) (EC 6.3.5.5); carbamoyl-phosphate synthase (ammonia) (EC 6.3.4.16). Genes: carB (Lokhon_01030, A0A017HCK5)
  hydrogencarbonate + L-glutamine + 2 ATP + H2O = carbamoyl phosphate + L-glutamate + 2 ADP + phosphate + 2 H(+) [RHEA:18633]
  hydrogencarbonate + NH4(+) + 2 ATP = carbamoyl phosphate + 2 ADP + phosphate + 2 H(+) [RHEA:18029]
Step 2 of 3: aspartate carbamoyltransferase (EC 2.1.3.2). Genes: pyrB (Lokhon_02079, A0A017HBZ4)
  carbamoyl phosphate + L-aspartate = N-carbamoyl-L-aspartate + phosphate + H(+) [RHEA:20013]
Step 3 of 3: dihydroorotase (EC 3.5.2.3). Genes: pyrC (Lokhon_01157, A0A017HCY2)
  (S)-dihydroorotate + H2O = N-carbamoyl-L-aspartate + H(+) [RHEA:24296]

Sub-pathway: orotate from (S)-dihydroorotate (quinone route)
Step 1 of 1: dihydroorotate dehydrogenase (quinone) (EC 1.3.5.2). Genes: Lokhon_01098 (A0A017HDB6)
  (S)-dihydroorotate + a quinone = orotate + a quinol [RHEA:30187]

Sub-pathway: UMP from orotate
Step 1 of 2: orotate phosphoribosyltransferase (EC 2.4.2.10). Genes: pyrE (Lokhon_01156, A0A017HDB3)
  orotidine 5'-phosphate + diphosphate = orotate + 5-phospho-alpha-D-ribose 1-diphosphate [RHEA:10380]
Step 2 of 2: orotidine-5'-phosphate decarboxylase (EC 4.1.1.23). Genes: pyrF (Lokhon_00929, A0A017HGU6)
  orotidine 5'-phosphate + H(+) = UMP + CO2 [RHEA:11596]

Pathway: UMP biosynthesis via de novo pathway (pyrimidine metabolism) in Limimaricola hongkongensis DSM 17492.
